Glyoxylate cycle in Elsinoe ampelina

Class: Carbohydrate metabolism. Proteins placed by automatic annotation (unreviewed entries).

Sub-pathway: (S)-malate from isocitrate
Step 2 of 2: malate synthase (EC 2.3.3.9). Genes: BDZ85DRAFT_253948 (A0A6A6GNP5)
  glyoxylate + acetyl-CoA + H2O = (S)-malate + CoA + H(+) [RHEA:18181]
